Nitrate reduction (denitrification) in Brucella thiophenivorans

Class: Nitrogen metabolism. Proteins placed by automatic annotation (unreviewed entries).

Sub-pathway: dinitrogen from nitrate
Step 2 of 4: nitrite reductase (NO-forming) (EC 1.7.2.1). Genes: nirK (CEV31_3293, A0A256FKV3)
  nitric oxide + Fe(III)-[cytochrome c] + H2O = Fe(II)-[cytochrome c] + nitrite + 2 H(+) [RHEA:15233]
Step 4 of 4: nitrous-oxide reductase (EC 1.7.2.4). Genes: nosZ (CEV31_2189, A0A256FWP1)
  N2 + 2 Fe(III)-[cytochrome c] + H2O = nitrous oxide + 2 Fe(II)-[cytochrome c] + 2 H(+) [RHEA:43108]
